AGORA2 Parabacteroides distasonis ERR1022281: Inositol phosphate metabolism
Organism: Parabacteroides distasonis ERR1022281
5 reactions and 12 genes.
Reactions are grouped by the subsystem they have in other AGORA2 strains.

reaction | equation | compartment | EC | gene rule | PMID
Myo-Inositol 1-Phosphatase | H2O + 1D-myo-inositol 1-phosphate(2-) -> myo-inositol + phosphate | cytoplasm | 3.1.3.25 | ERR1022281.contigs.RAST.CDS.2675 | -
inositol 2 dehydrogenase | myo-inositol + NAD+ -> 2-Inosose + H+ + NADH | cytoplasm | 1.1.1.18 | ERR1022281.contigs.RAST.CDS.2869 or ERR1022281.contigs.RAST.CDS.3801 or ERR1022281.contigs.RAST.CDS.3830 or ERR1022281.contigs.RAST.CDS.4006 or ERR1022281.contigs.RAST.CDS.2699 or ERR1022281.contigs.RAST.CDS.29 or ERR1022281.contigs.RAST.CDS.2702 or ERR1022281.contigs.RAST.CDS.3267 or ERR1022281.contigs.RAST.CDS.2722 | -
2-Inosose dehydratase | 2-Inosose -> D-2,3-Diketo 4-deoxy-epi-inositol + H2O | cytoplasm | 4.2.1.44 | ERR1022281.contigs.RAST.CDS.3802 or ERR1022281.contigs.RAST.CDS.2278 | -
Myo-Inositol 3-Phosphatase | H2O + 1D-myo-inositol 3-phosphate(2-) -> myo-inositol + phosphate | cytoplasm | 3.1.3.25 | ERR1022281.contigs.RAST.CDS.2675 | -
Myo-Inositol 4-Phosphatase | H2O + 1D-myo-inositol 4-phosphate(2-) -> myo-inositol + phosphate | cytoplasm | 3.1.3.25 | ERR1022281.contigs.RAST.CDS.2675 | -

Genes: ERR1022281.contigs.RAST.CDS.3802, ERR1022281.contigs.RAST.CDS.2278, ERR1022281.contigs.RAST.CDS.2869, ERR1022281.contigs.RAST.CDS.3801, ERR1022281.contigs.RAST.CDS.3830, ERR1022281.contigs.RAST.CDS.4006, ERR1022281.contigs.RAST.CDS.2699, ERR1022281.contigs.RAST.CDS.29, ERR1022281.contigs.RAST.CDS.2702, ERR1022281.contigs.RAST.CDS.3267, ERR1022281.contigs.RAST.CDS.2722, ERR1022281.contigs.RAST.CDS.2675